Urate degradation in Alkalicoccobacillus porphyridii

Class: Purine metabolism. Proteins placed by automatic annotation (unreviewed entries).

Sub-pathway: (S)-allantoin from urate
Step 1 of 3: factor independent urate hydroxylase (EC 1.7.3.3). Genes: pucL (FN960_01825, A0A554A3T0)
  urate + O2 + H2O = 5-hydroxyisourate + H2O2 [RHEA:21368]
Step 3 of 3: 2-oxo-4-hydroxy-4-carboxy-5-ureidoimidazoline decarboxylase (EC 4.1.1.97). Genes: uraD (FN960_01835, A0A554A3R9)
  5-hydroxy-2-oxo-4-ureido-2,5-dihydro-1H-imidazole-5-carboxylate + H(+) = (S)-allantoin + CO2 [RHEA:26301]
